Redox homeostasis > reactive carbonyl scavenging
Spirodela polyrhiza, MapMan bin assignment (MapMan store resource 545)

Identifier: 10.7
Parent bin: Redox homeostasis
Child terms with annotated genes: Redox homeostasis > reactive carbonyl scavenging > oxylipin carbonyl degradation (5)

Redox homeostasis > reactive carbonyl scavenging > oxylipin carbonyl degradation (5):
spipo13g0029300, spipo8g0055400, spipo13g0029500, spipo13g0029200, spipo13g0029400
